A KEGG organism pathway
Organism: Lentzea guizhouensis (Prokaryotes > Bacteria > Actinomycetota > Lentzea)
Projected from a reference pathway through KEGG orthologs, so not all of it need apply to this organism.

## Reaction sequence 1 (genes listed for only part of it)
1. Acetyl-CoA <=> Malonyl-CoA. ATP + Acetyl-CoA + HCO3- <=> ADP + Orthophosphate + Malonyl-CoA (R00742, EC 6.4.1.2). Catalysed by acetyl-CoA carboxylase, biotin carboxylase subunit: BBK82_30610; acetyl-CoA carboxylase biotin carboxyl carrier protein: BBK82_30605; acetyl-CoA/propionyl-CoA/long-chain acyl-CoA carboxylase, biotin carboxylase, biotin carboxyl carrier protein: BBK82_18895.
2. Malonyl-CoA => Malonyl-[acyl-carrier protein]. Malonyl-CoA + Acyl-carrier protein <=> CoA + Malonyl-[acyl-carrier protein] (R01626, EC 2.3.1.39). Catalysed by [acyl-carrier-protein] S-malonyltransferase: BBK82_30820, BBK82_43685.
3. From the substrate of step 1: Acetyl-CoA => Acetyl-[acyl-carrier protein]. Reaction R01624. No gene is listed for this step.
4. Acetyl-[acyl-carrier protein] + Malonyl-[acyl-carrier protein] => Acetoacetyl-[acp]. Acetyl-[acyl-carrier protein] + Malonyl-[acyl-carrier protein] <=> Acetoacetyl-[acp] + CO2 + Acyl-carrier protein (R04355, EC 2.3.1.179). Catalysed by 3-oxoacyl-[acyl-carrier-protein] synthase II: BBK82_34520, BBK82_34525, BBK82_02790, BBK82_30560, BBK82_30575, BBK82_34225.
* Alternative to steps 3-4: Acetyl-CoA + Malonyl-[acyl-carrier protein] => Acetoacetyl-[acp]. Acetyl-CoA + Malonyl-[acyl-carrier protein] <=> Acetoacetyl-[acp] + CoA + CO2 (R10707, EC 2.3.1.180). Catalysed by 3-oxoacyl-[acyl-carrier-protein] synthase III: BBK82_02780, BBK82_02505, BBK82_02595, BBK82_28405, BBK82_35040, BBK82_46980.

## Further reactions
* Acetoacetyl-[acp] <=> (3R)-3-Hydroxybutanoyl-[acyl-carrier protein]. (3R)-3-Hydroxybutanoyl-[acyl-carrier protein] + NADP+ <=> Acetoacetyl-[acp] + NADPH + H+ (R04533, EC 1.1.1.100). Catalysed by 3-oxoacyl-[acyl-carrier protein] reductase: BBK82_02655, BBK82_00670, BBK82_05665, BBK82_06915, BBK82_09760, BBK82_36520, BBK82_31135, BBK82_15225, BBK82_30630, BBK82_37170, BBK82_40490, BBK82_43725, BBK82_38865, BBK82_34035, BBK82_40955.
* (3R)-3-Hydroxybutanoyl-[acyl-carrier protein] <=> But-2-enoyl-[acyl-carrier protein]. (3R)-3-Hydroxybutanoyl-[acyl-carrier protein] <=> But-2-enoyl-[acyl-carrier protein] + H2O (R04428, EC 4.2.1.59). Catalysed by 3-hydroxyacyl-[acyl-carrier-protein] dehydratase: BBK82_30620, BBK82_30625, BBK82_43715.
* Butyryl-[acp] + Malonyl-[acyl-carrier protein] => 3-Oxohexanoyl-[acp]. Butyryl-[acp] + Malonyl-[acyl-carrier protein] <=> 3-Oxohexanoyl-[acp] + CO2 + Acyl-carrier protein (R04952, EC 2.3.1.179). Catalysed by 3-oxoacyl-[acyl-carrier-protein] synthase II: BBK82_34520, BBK82_34525, BBK82_02790, BBK82_30560, BBK82_30575, BBK82_34225.
* 3-Oxohexanoyl-[acp] <=> (3R)-3-Hydroxyhexanoyl-[acyl-carrier protein]. (3R)-3-Hydroxyhexanoyl-[acyl-carrier protein] + NADP+ <=> 3-Oxohexanoyl-[acp] + NADPH + H+ (R04953, EC 1.1.1.100). Catalysed by 3-oxoacyl-[acyl-carrier protein] reductase: BBK82_02655, BBK82_00670, BBK82_05665, BBK82_06915, BBK82_09760, BBK82_36520, BBK82_31135, BBK82_15225, BBK82_30630, BBK82_37170, BBK82_40490, BBK82_43725, BBK82_38865, BBK82_34035, BBK82_40955.
* (3R)-3-Hydroxyhexanoyl-[acyl-carrier protein] <=> trans-Hex-2-enoyl-[acp]. (3R)-3-Hydroxyhexanoyl-[acyl-carrier protein] <=> trans-Hex-2-enoyl-[acp] + H2O (R04954, EC 4.2.1.59). Catalysed by 3-hydroxyacyl-[acyl-carrier-protein] dehydratase: BBK82_30620, BBK82_30625, BBK82_43715.
* Hexanoyl-[acp] + Malonyl-[acyl-carrier protein] => 3-Oxooctanoyl-[acp]. Hexanoyl-[acp] + Malonyl-[acyl-carrier protein] <=> 3-Oxooctanoyl-[acp] + CO2 + Acyl-carrier protein (R04957, EC 2.3.1.179). Catalysed by 3-oxoacyl-[acyl-carrier-protein] synthase II: BBK82_34520, BBK82_34525, BBK82_02790, BBK82_30560, BBK82_30575, BBK82_34225.
* 3-Oxooctanoyl-[acp] <=> (3R)-3-Hydroxyoctanoyl-[acyl-carrier protein]. (3R)-3-Hydroxyoctanoyl-[acyl-carrier protein] + NADP+ <=> 3-Oxooctanoyl-[acp] + NADPH + H+ (R04536, EC 1.1.1.100). Catalysed by 3-oxoacyl-[acyl-carrier protein] reductase: BBK82_02655, BBK82_00670, BBK82_05665, BBK82_06915, BBK82_09760, BBK82_36520, BBK82_31135, BBK82_15225, BBK82_30630, BBK82_37170, BBK82_40490, BBK82_43725, BBK82_38865, BBK82_34035, BBK82_40955.
* (3R)-3-Hydroxyoctanoyl-[acyl-carrier protein] <=> trans-Oct-2-enoyl-[acp]. (3R)-3-Hydroxyoctanoyl-[acyl-carrier protein] <=> trans-Oct-2-enoyl-[acp] + H2O (R04537, EC 4.2.1.59). Catalysed by 3-hydroxyacyl-[acyl-carrier-protein] dehydratase: BBK82_30620, BBK82_30625, BBK82_43715.
* Octanoyl-[acp] + Malonyl-[acyl-carrier protein] => 3-Oxodecanoyl-[acp]. Octanoyl-[acp] + Malonyl-[acyl-carrier protein] <=> 3-Oxodecanoyl-[acp] + CO2 + Acyl-carrier protein (R04960, EC 2.3.1.179). Catalysed by 3-oxoacyl-[acyl-carrier-protein] synthase II: BBK82_34520, BBK82_34525, BBK82_02790, BBK82_30560, BBK82_30575, BBK82_34225.
* 3-Oxodecanoyl-[acp] <=> (3R)-3-Hydroxydecanoyl-[acyl-carrier protein]. (3R)-3-Hydroxydecanoyl-[acyl-carrier protein] + NADP+ <=> 3-Oxodecanoyl-[acp] + NADPH (R04534, EC 1.1.1.100). Catalysed by 3-oxoacyl-[acyl-carrier protein] reductase: BBK82_02655, BBK82_00670, BBK82_05665, BBK82_06915, BBK82_09760, BBK82_36520, BBK82_31135, BBK82_15225, BBK82_30630, BBK82_37170, BBK82_40490, BBK82_43725, BBK82_38865, BBK82_34035, BBK82_40955.
* (3R)-3-Hydroxydecanoyl-[acyl-carrier protein] <=> trans-Dec-2-enoyl-[acp]. (3R)-3-Hydroxydecanoyl-[acyl-carrier protein] <=> trans-Dec-2-enoyl-[acp] + H2O (R04535, EC 4.2.1.59). Catalysed by 3-hydroxyacyl-[acyl-carrier-protein] dehydratase: BBK82_30620, BBK82_30625, BBK82_43715.
* Decanoyl-[acp] + Malonyl-[acyl-carrier protein] => 3-Oxododecanoyl-[acp]. Decanoyl-[acp] + Malonyl-[acyl-carrier protein] <=> 3-Oxododecanoyl-[acp] + CO2 + Acyl-carrier protein (R04963, EC 2.3.1.179). Catalysed by 3-oxoacyl-[acyl-carrier-protein] synthase II: BBK82_34520, BBK82_34525, BBK82_02790, BBK82_30560, BBK82_30575, BBK82_34225.
* 3-Oxododecanoyl-[acp] <=> (3R)-3-Hydroxydodecanoyl-[acyl-carrier protein]. (3R)-3-Hydroxydodecanoyl-[acyl-carrier protein] + NADP+ <=> 3-Oxododecanoyl-[acp] + NADPH + H+ (R04964, EC 1.1.1.100). Catalysed by 3-oxoacyl-[acyl-carrier protein] reductase: BBK82_02655, BBK82_00670, BBK82_05665, BBK82_06915, BBK82_09760, BBK82_36520, BBK82_31135, BBK82_15225, BBK82_30630, BBK82_37170, BBK82_40490, BBK82_43725, BBK82_38865, BBK82_34035, BBK82_40955.
* (3R)-3-Hydroxydodecanoyl-[acyl-carrier protein] <=> trans-Dodec-2-enoyl-[acp]. (3R)-3-Hydroxydodecanoyl-[acyl-carrier protein] <=> trans-Dodec-2-enoyl-[acp] + H2O (R04965, EC 4.2.1.59). Catalysed by 3-hydroxyacyl-[acyl-carrier-protein] dehydratase: BBK82_30620, BBK82_30625, BBK82_43715.
* Dodecanoyl-[acyl-carrier protein] + Malonyl-[acyl-carrier protein] => 3-Oxotetradecanoyl-[acp]. Dodecanoyl-[acyl-carrier protein] + Malonyl-[acyl-carrier protein] <=> 3-Oxotetradecanoyl-[acp] + CO2 + Acyl-carrier protein (R04726, EC 2.3.1.179). Catalysed by 3-oxoacyl-[acyl-carrier-protein] synthase II: BBK82_34520, BBK82_34525, BBK82_02790, BBK82_30560, BBK82_30575, BBK82_34225.
* 3-Oxotetradecanoyl-[acp] <=> (3R)-3-Hydroxytetradecanoyl-[acyl-carrier protein]. (3R)-3-Hydroxytetradecanoyl-[acyl-carrier protein] + NADP+ <=> 3-Oxotetradecanoyl-[acp] + NADPH + H+ (R04566, EC 1.1.1.100). Catalysed by 3-oxoacyl-[acyl-carrier protein] reductase: BBK82_02655, BBK82_00670, BBK82_05665, BBK82_06915, BBK82_09760, BBK82_36520, BBK82_31135, BBK82_15225, BBK82_30630, BBK82_37170, BBK82_40490, BBK82_43725, BBK82_38865, BBK82_34035, BBK82_40955.
* (3R)-3-Hydroxytetradecanoyl-[acyl-carrier protein] <=> trans-Tetradec-2-enoyl-[acp]. (3R)-3-Hydroxytetradecanoyl-[acyl-carrier protein] <=> trans-Tetradec-2-enoyl-[acp] + H2O (R04568, EC 4.2.1.59). Catalysed by 3-hydroxyacyl-[acyl-carrier-protein] dehydratase: BBK82_30620, BBK82_30625, BBK82_43715.
* Tetradecanoyl-[acp] + Malonyl-[acyl-carrier protein] => 3-Oxohexadecanoyl-[acp]. Tetradecanoyl-[acp] + Malonyl-[acyl-carrier protein] <=> 3-Oxohexadecanoyl-[acp] + CO2 + Acyl-carrier protein (R04968, EC 2.3.1.179). Catalysed by 3-oxoacyl-[acyl-carrier-protein] synthase II: BBK82_34520, BBK82_34525, BBK82_02790, BBK82_30560, BBK82_30575, BBK82_34225.
* 3-Oxohexadecanoyl-[acp] <=> (3R)-3-Hydroxypalmitoyl-[acyl-carrier protein]. (3R)-3-Hydroxypalmitoyl-[acyl-carrier protein] + NADP+ <=> 3-Oxohexadecanoyl-[acp] + NADPH + H+ (R04543, EC 1.1.1.100). Catalysed by 3-oxoacyl-[acyl-carrier protein] reductase: BBK82_02655, BBK82_00670, BBK82_05665, BBK82_06915, BBK82_09760, BBK82_36520, BBK82_31135, BBK82_15225, BBK82_30630, BBK82_37170, BBK82_40490, BBK82_43725, BBK82_38865, BBK82_34035, BBK82_40955.
* (3R)-3-Hydroxypalmitoyl-[acyl-carrier protein] <=> trans-Hexadec-2-enoyl-[acp]. (3R)-3-Hydroxypalmitoyl-[acyl-carrier protein] <=> trans-Hexadec-2-enoyl-[acp] + H2O (R04544, EC 4.2.1.59). Catalysed by 3-hydroxyacyl-[acyl-carrier-protein] dehydratase: BBK82_30620, BBK82_30625, BBK82_43715.
* Hexadecanoic acid => Palmitoyl-CoA. ATP + Hexadecanoic acid + CoA <=> AMP + Palmitoyl-CoA + Diphosphate (R01280, EC 6.2.1.3). Catalysed by long-chain-fatty-acid---CoA ligase: BBK82_02200, BBK82_25035, BBK82_25255, BBK82_38765.
* Acyl-[acyl-carrier protein] + Malonyl-[acyl-carrier protein] => 3-Oxoacyl-[acyl-carrier protein]. Acyl-[acyl-carrier protein] + Malonyl-[acyl-carrier protein] <=> 3-Oxoacyl-[acyl-carrier protein] + CO2 + Acyl-carrier protein (R02768, EC 2.3.1.179). Catalysed by 3-oxoacyl-[acyl-carrier-protein] synthase II: BBK82_34520, BBK82_34525, BBK82_02790, BBK82_30560, BBK82_30575, BBK82_34225.
* 3-Oxoacyl-[acyl-carrier protein] <=> (3R)-3-Hydroxyacyl-[acyl-carrier protein]. (3R)-3-Hydroxyacyl-[acyl-carrier protein] + NADP+ <=> 3-Oxoacyl-[acyl-carrier protein] + NADPH + H+ (R02767, EC 1.1.1.100). Catalysed by 3-oxoacyl-[acyl-carrier protein] reductase: BBK82_02655, BBK82_00670, BBK82_05665, BBK82_06915, BBK82_09760, BBK82_36520, BBK82_31135, BBK82_15225, BBK82_30630, BBK82_37170, BBK82_40490, BBK82_43725, BBK82_38865, BBK82_34035, BBK82_40955.
* (3R)-3-Hydroxyacyl-[acyl-carrier protein] <=> trans-2,3-Dehydroacyl-[acyl-carrier protein]. (3R)-3-Hydroxyacyl-[acyl-carrier protein] <=> trans-2,3-Dehydroacyl-[acyl-carrier protein] + H2O (R10208, EC 4.2.1.59). Catalysed by 3-hydroxyacyl-[acyl-carrier-protein] dehydratase: BBK82_30620, BBK82_30625, BBK82_43715.
* Hexadecanoyl-[acp] + Malonyl-[acyl-carrier protein] => 3-Oxostearoyl-[acp]. Hexadecanoyl-[acp] + Malonyl-[acyl-carrier protein] <=> 3-Oxostearoyl-[acp] + Acyl-carrier protein + CO2 (R07762, EC 2.3.1.179). Catalysed by 3-oxoacyl-[acyl-carrier-protein] synthase II: BBK82_34520, BBK82_34525, BBK82_02790, BBK82_30560, BBK82_30575, BBK82_34225.
* 3-Oxostearoyl-[acp] <=> (3R)-3-Hydroxyoctadecanoyl-[acyl-carrier protein]. 3-Oxostearoyl-[acp] + NADPH + H+ <=> (3R)-3-Hydroxyoctadecanoyl-[acyl-carrier protein] + NADP+ (R07763, EC 1.1.1.100). Catalysed by 3-oxoacyl-[acyl-carrier protein] reductase: BBK82_02655, BBK82_00670, BBK82_05665, BBK82_06915, BBK82_09760, BBK82_36520, BBK82_31135, BBK82_15225, BBK82_30630, BBK82_37170, BBK82_40490, BBK82_43725, BBK82_38865, BBK82_34035, BBK82_40955.
* (3R)-3-Hydroxyoctadecanoyl-[acyl-carrier protein] <=> (2E)-Octadecenoyl-[acp]. (3R)-3-Hydroxyoctadecanoyl-[acyl-carrier protein] <=> (2E)-Octadecenoyl-[acp] + H2O (R07764, EC 2.3.1.-, 4.2.1.-). Catalysed by 3-hydroxyacyl-[acyl-carrier-protein] dehydratase: BBK82_30620, BBK82_30625, BBK82_43715.
* Long-chain fatty acid => Long-chain acyl-CoA. ATP + Long-chain fatty acid + CoA <=> AMP + Diphosphate + Long-chain acyl-CoA (R00390, EC 6.2.1.3). Catalysed by long-chain-fatty-acid---CoA ligase: BBK82_02200, BBK82_25035, BBK82_25255, BBK82_38765.

## Other genes on the map
* BBK82_02785: acyl carrier protein [K02078]
* BBK82_26265: acyl carrier protein [K02078]
* BBK82_31720: hypothetical protein [K02078]
* BBK82_30545: polyketide-8 synthase acyl carrier protein [K02078]
* BBK82_30615: polyketide-8 synthase acyl carrier protein [K02078]
* BBK82_30695: hypothetical protein [K02078]
* BBK82_35025: acyl carrier protein [K02078]
* BBK82_43720: acyl carrier protein [K02078]
* BBK82_26290: phosphopantetheine-binding protein [K02078]

The pathway described above: Fatty acid biosynthesis - Lentzea guizhouensis
KEGG pathway led00061
Class: Metabolism > Lipid metabolism

## Modules complete in this genome
* beta-Oxidation, acyl-CoA synthesis (M00086)
